Dimethylallyl diphosphate biosynthesis in Mycobacterium lepromatosis

Class: Isoprenoid biosynthesis. Proteins placed by automatic annotation (unreviewed entries).

Sub-pathway: dimethylallyl diphosphate from (2E)-4-hydroxy-3-methylbutenyl diphosphate
Step 1 of 1: 4-hydroxy-3-methylbut-2-enyl diphosphate reductase (EC 1.17.7.4). Genes: lytB2 (MLPM_1938, A0A0F4ET96)
  dimethylallyl diphosphate + 2 oxidized [2Fe-2S]-[ferredoxin] + H2O = (2E)-4-hydroxy-3-methylbut-2-enyl diphosphate + 2 reduced [2Fe-2S]-[ferredoxin] + 2 H(+) [RHEA:24825]
  isopentenyl diphosphate + 2 oxidized [2Fe-2S]-[ferredoxin] + H2O = (2E)-4-hydroxy-3-methylbut-2-enyl diphosphate + 2 reduced [2Fe-2S]-[ferredoxin] + 2 H(+) [RHEA:24488]
